One subsystem of Lelliottia_amnigena_S4_bc4_testmultiplegenomes (TheMEMOLab/SalmonMicrobialGenomeAtlas_SMGA), a genome-scale metabolic model of Lelliottia amnigena: 101 reactions and 13 genes.

- 10-methyl-3-hydroxy-dodecanoyl-ACP → 10-methyl-trans-dodec-2-enoyl-ACP + H2O in the cytosol. 10-methyl-3-hydroxy-dodecanoyl-ACP hydro-lyase, encoded by Lelliottia_amnigena_S4_bc4__testmultiplegenomes.RAST.CDS.3190 or Lelliottia_amnigena_S4_bc4__testmultiplegenomes.RAST.CDS.3869.
- 10-methyl-trans-dodec-2-enoyl-ACP + H+ + NADH → 10-methyl-dodecanoyl-ACP + NAD+ in the cytosol. 10-methyl-trans-dodec-2-enoyl-ACPNAD+ oxidoreductase (A-specific), encoded by Lelliottia_amnigena_S4_bc4__testmultiplegenomes.RAST.CDS.194.
- 11-methyl-3-hydroxy-dodecanoyl-ACP → 11-methyl-trans-dodec-2-enoyl-ACP + H2O in the cytosol. 11-methyl-3-hydroxy-dodecanoyl-ACP hydro-lyase, encoded by Lelliottia_amnigena_S4_bc4__testmultiplegenomes.RAST.CDS.3869 or Lelliottia_amnigena_S4_bc4__testmultiplegenomes.RAST.CDS.3190.
- 11-methyl-trans-dodec-2-enoyl-ACP + H+ + NADH → 11-methyl-dodecanoyl-ACP + NAD+ in the cytosol. 11-methyl-trans-dodec-2-enoyl-ACPNAD+ oxidoreductase (A-specific), encoded by Lelliottia_amnigena_S4_bc4__testmultiplegenomes.RAST.CDS.194.
- (R)-3-hydroxy-cis-dodec-5-enoyl-[acyl-carrier protein] → H2O + trans-3-cis-5-dodecenoyl-[acyl-carrier protein] in the cytosol. 3-hydroxyacyl-[acyl-carrier-protein] dehydratase (n-C12:1) (EC 4.2.1.61), encoded by Lelliottia_amnigena_S4_bc4__testmultiplegenomes.RAST.CDS.3869 or Lelliottia_amnigena_S4_bc4__testmultiplegenomes.RAST.CDS.3190.
- 12-methyl-3-hydroxy-tetra-decanoyl-ACP → 12-methyl-trans-tetra-dec-2-enoyl-ACP + H2O in the cytosol. 12-methyl-3-hydroxy-tetra-decanoyl-ACP hydro-lyase, encoded by Lelliottia_amnigena_S4_bc4__testmultiplegenomes.RAST.CDS.3869.
- 12-methyl-trans-tetra-dec-2-enoyl-ACP + H+ + NADH → 12-methyl-tetra-decanoyl-ACP + NAD+ in the cytosol. 12-methyl-trans-tetra-dec-2-enoyl-ACPNAD+ oxidoreductase (A-specific), encoded by Lelliottia_amnigena_S4_bc4__testmultiplegenomes.RAST.CDS.194.
- 13-methyl-3-hydroxy-tetra-decanoyl-ACP → 13-methyl-trans-tetra-dec-2-enoyl-ACP + H2O in the cytosol. 13-methyl-3-hydroxy-tetra-decanoyl-ACP hydro-lyase, encoded by Lelliottia_amnigena_S4_bc4__testmultiplegenomes.RAST.CDS.3869.
- 13-methyl-trans-tetra-dec-2-enoyl-ACP + H+ + NADH → 13-methyl-tetra-decanoyl-ACP + NAD+ in the cytosol. 13-methyl-trans-tetra-dec-2-enoyl-ACPNAD+ oxidoreductase (A-specific), encoded by Lelliottia_amnigena_S4_bc4__testmultiplegenomes.RAST.CDS.194.
- (R)-3-hydroxy-cis-myristol-7-eoyl-[acyl-carrier protein] → H2O + trans-3-cis-7-myristoleoyl-[acyl-carrier protein] in the cytosol. 3-hydroxyacyl-[acyl-carrier-protein] dehydratase (n-C14:1) (EC 4.2.1.61), encoded by Lelliottia_amnigena_S4_bc4__testmultiplegenomes.RAST.CDS.3190 or Lelliottia_amnigena_S4_bc4__testmultiplegenomes.RAST.CDS.3869.
- 14-methyl-3-hydroxy-hexa-decanoyl-ACP → 14-methyl-trans-hexa-dec-2-enoyl-ACP + H2O in the cytosol. 14-methyl-3-hydroxy-hexa-decanoyl-ACP hydro-lyase, encoded by Lelliottia_amnigena_S4_bc4__testmultiplegenomes.RAST.CDS.3190 or Lelliottia_amnigena_S4_bc4__testmultiplegenomes.RAST.CDS.3869.
- 14-methyl-trans-hexa-dec-2-enoyl-ACP + H+ + NADH → 14-methyl-hexa-decanoyl-ACP + NAD+ in the cytosol. 14-methyl-trans-hexa-dec-2-enoyl-ACPNAD+ oxidoreductase (A-specific), encoded by Lelliottia_amnigena_S4_bc4__testmultiplegenomes.RAST.CDS.194.
- 15-methyl-3-hydroxy-hexa-decanoyl-ACP → 15-methyl-trans-hexa-dec-2-enoyl-ACP + H2O in the cytosol. 15-methyl-3-hydroxy-hexa-decanoyl-ACP hydro-lyase, encoded by Lelliottia_amnigena_S4_bc4__testmultiplegenomes.RAST.CDS.3869 or Lelliottia_amnigena_S4_bc4__testmultiplegenomes.RAST.CDS.3190.
- 15-methyl-trans-hexa-dec-2-enoyl-ACP + H+ + NADH → 15-methyl-hexa-decanoyl-ACP + NAD+ in the cytosol. 15-methyl-trans-hexa-dec-2-enoyl-ACPNAD+ oxidoreductase (A-specific), encoded by Lelliottia_amnigena_S4_bc4__testmultiplegenomes.RAST.CDS.194.
- (R)-3-hydroxy-cis-palm-9-eoyl-[acyl-carrier protein] → H2O + trans-3-cis-9-palmitoleoyl-[acyl-carrier protein] in the cytosol. 3-hydroxyacyl-[acyl-carrier-protein] dehydratase (n-C16:1) (EC 4.2.1.61), encoded by Lelliottia_amnigena_S4_bc4__testmultiplegenomes.RAST.CDS.3869.
- (R)-3-hydroxy-cis-vacc-11-enoyl-[acyl-carrier protein] → H2O + trans-3-cis-11-vacceoyl-[acyl-carrier protein] in the cytosol. 3-hydroxyacyl-[acyl-carrier-protein] dehydratase (n-C18:1) (EC 4.2.1.61), encoded by Lelliottia_amnigena_S4_bc4__testmultiplegenomes.RAST.CDS.3869.
- 4-methyl-3-hydroxy-hexanoyl-ACP → 4-methyl-trans-hex-2-enoyl-ACP + H2O in the cytosol. 4-methyl-3-hydroxy-hexanoyl-ACP hydro-lyase, encoded by Lelliottia_amnigena_S4_bc4__testmultiplegenomes.RAST.CDS.3190 or Lelliottia_amnigena_S4_bc4__testmultiplegenomes.RAST.CDS.3869.
- 4-methyl-trans-hex-2-enoyl-ACP + H+ + NADH → 4-methyl-hexanoyl-ACP + NAD+ in the cytosol. 4-methyl-trans-hex-2-enoyl-ACPNAD+ oxidoreductase (A-specific), encoded by Lelliottia_amnigena_S4_bc4__testmultiplegenomes.RAST.CDS.194.
- 5-methyl-3-hydroxy-hexanoyl-ACP → 5-methyl-trans-hex-2-enoyl-ACP + H2O in the cytosol. 5-methyl-3-hydroxy-hexanoyl-ACP hydro-lyase, encoded by Lelliottia_amnigena_S4_bc4__testmultiplegenomes.RAST.CDS.3190 or Lelliottia_amnigena_S4_bc4__testmultiplegenomes.RAST.CDS.3869.
- 5-methyl-trans-hex-2-enoyl-ACP + H+ + NADH → 5-methyl-hexanoyl-ACP + NAD+ in the cytosol. 5-methyl-trans-hex-2-enoyl-ACPNAD+ oxidoreductase (A-specific), encoded by Lelliottia_amnigena_S4_bc4__testmultiplegenomes.RAST.CDS.194.
- 6-methyl-3-hydroxy-octanoyl-ACP → 6-methyl-trans-oct-2-enoyl-ACP + H2O in the cytosol. 6-methyl-3-hydroxy-octanoyl-ACP hydro-lyase, encoded by Lelliottia_amnigena_S4_bc4__testmultiplegenomes.RAST.CDS.3869.
- 6-methyl-trans-oct-2-enoyl-ACP + H+ + NADH → 6-methyl-octanoyl-ACP + NAD+ in the cytosol. 6-methyl-trans-oct-2-enoyl-ACPNAD+ oxidoreductase (A-specific), encoded by Lelliottia_amnigena_S4_bc4__testmultiplegenomes.RAST.CDS.194.
- 7-methyl-3-hydroxy-octanoyl-ACP → 7-methyl-trans-oct-2-enoyl-ACP + H2O in the cytosol. 7-methyl-3-hydroxy-octanoyl-ACP hydro-lyase, encoded by Lelliottia_amnigena_S4_bc4__testmultiplegenomes.RAST.CDS.3190 or Lelliottia_amnigena_S4_bc4__testmultiplegenomes.RAST.CDS.3869.
- 7-methyl-trans-oct-2-enoyl-ACP + H+ + NADH → 7-methyl-octanoyl-ACP + NAD+ in the cytosol. 7-methyl-trans-oct-2-enoyl-ACPNAD+ oxidoreductase (A-specific), encoded by Lelliottia_amnigena_S4_bc4__testmultiplegenomes.RAST.CDS.194.
- 8-methyl-3-hydroxy-decanoyl-ACP → 8-methyl-trans-dec-2-enoyl-ACP + H2O in the cytosol. 8-methyl-3-hydroxy-decanoyl-ACP hydro-lyase, encoded by Lelliottia_amnigena_S4_bc4__testmultiplegenomes.RAST.CDS.3869.
- 8-methyl-trans-dec-2-enoyl-ACP + H+ + NADH → 8-methyl-decanoyl-ACP + NAD+ in the cytosol. 8-methyl-trans-dec-2-enoyl-ACPNAD+ oxidoreductase (A-specific), encoded by Lelliottia_amnigena_S4_bc4__testmultiplegenomes.RAST.CDS.194.
- 9-methyl-3-hydroxy-decanoyl-ACP → 9-methyl-trans-dec-2-enoyl-ACP + H2O in the cytosol. 9-methyl-3-hydroxy-decanoyl-ACP hydro-lyase, encoded by Lelliottia_amnigena_S4_bc4__testmultiplegenomes.RAST.CDS.3869.
- 9-methyl-trans-dec-2-enoyl-ACP + H+ + NADH → 9-methyl-decanoyl-ACP + NAD+ in the cytosol. 9-methyl-trans-dec-2-enoyl-ACPNAD+ oxidoreductase (A-specific), encoded by Lelliottia_amnigena_S4_bc4__testmultiplegenomes.RAST.CDS.194.
- FAD + Hexanoyl-CoA (n-C6:0CoA) ⇌ FADH2 + trans-Hex-2-enoyl-CoA in the cytosol. acyl-CoA dehydrogenase (hexanoyl-CoA) (EC 1.3.99.3), encoded by Lelliottia_amnigena_S4_bc4__testmultiplegenomes.RAST.CDS.3230.
- (S)-3-Hydroxyhexanoyl-CoA ⇌ H2O + trans-Hex-2-enoyl-CoA in the cytosol. 3-hydroxyacyl-CoA dehydratase (3-hydroxyhexanoyl-CoA) (EC 4.2.1.17, 4.2.1.74), encoded by Lelliottia_amnigena_S4_bc4__testmultiplegenomes.RAST.CDS.996 or Lelliottia_amnigena_S4_bc4__testmultiplegenomes.RAST.CDS.2160.
- FAD + Octanoyl-CoA (n-C8:0CoA) ⇌ FADH2 + trans-Oct-2-enoyl-CoA in the cytosol. acyl-CoA dehydrogenase (octanoyl-CoA) (EC 1.3.3.6, 1.3.8.7, 1.3.8.8), encoded by Lelliottia_amnigena_S4_bc4__testmultiplegenomes.RAST.CDS.3230.
- (S)-3-Hydroxyoctanoyl-CoA ⇌ H2O + trans-Oct-2-enoyl-CoA in the cytosol. 3-hydroxyacyl-CoA dehydratase (3-hydroxyoctanoyl-CoA) (EC 4.2.1.17, 4.2.1.74), encoded by Lelliottia_amnigena_S4_bc4__testmultiplegenomes.RAST.CDS.996 or Lelliottia_amnigena_S4_bc4__testmultiplegenomes.RAST.CDS.2160.
- Decanoyl-CoA (n-C10:0CoA) + FAD ⇌ trans-Dec-2-enoyl-CoA + FADH2 in the cytosol. acyl-CoA dehydrogenase (decanoyl-CoA) (EC 1.3.99.3), encoded by Lelliottia_amnigena_S4_bc4__testmultiplegenomes.RAST.CDS.3230.
- (S)-3-Hydroxydecanoyl-CoA ⇌ trans-Dec-2-enoyl-CoA + H2O in the cytosol. 3-hydroxyacyl-CoA dehydratase (3-hydroxydecanoyl-CoA) (EC 4.2.1.17, 4.2.1.74), encoded by Lelliottia_amnigena_S4_bc4__testmultiplegenomes.RAST.CDS.2160 or Lelliottia_amnigena_S4_bc4__testmultiplegenomes.RAST.CDS.996.
- 10-methyl-trans-undec-2-enoyl-ACP + H+ + NADH → 10-methyl-undecanoyl-ACP + NAD+ in the cytosol. 10-methyl-trans-undec-2-enoyl-ACPNAD+ oxidoreductase (A-specific), encoded by Lelliottia_amnigena_S4_bc4__testmultiplegenomes.RAST.CDS.194.
- 12-methyl-trans-tridec-2-enoyl-ACP + H+ + NADH → 12-methyl-tridecanoyl-ACP + NAD+ in the cytosol. 12-methyl-trans-tridec-2-enoyl-ACPNAD+ oxidoreductase (A-specific), encoded by Lelliottia_amnigena_S4_bc4__testmultiplegenomes.RAST.CDS.194.
- 14-methyl-trans-pentadec-2-enoyl-ACP + H+ + NADH → 14-methyl-pentadecanoyl-ACP + NAD+ in the cytosol. 14-methyl-trans-pentadec-2-enoyl-ACPNAD+ oxidoreductase (A-specific), encoded by Lelliottia_amnigena_S4_bc4__testmultiplegenomes.RAST.CDS.194.
- 4-methyl-trans-pent-2-enoyl-ACP + H+ + NADH → 4-methyl-pentanoyl-ACP + NAD+ in the cytosol. 4-methyl-trans-pent-2-enoyl-ACPNAD+ oxidoreductase (A-specific), encoded by Lelliottia_amnigena_S4_bc4__testmultiplegenomes.RAST.CDS.194.
- 6-methyl-trans-hept-2-enoyl-ACP + H+ + NADH → 6-methyl-heptanoyl-ACP + NAD+ in the cytosol. 6-methyl-trans-hept-2-enoyl-ACPNAD+ oxidoreductase (A-specific), encoded by Lelliottia_amnigena_S4_bc4__testmultiplegenomes.RAST.CDS.194.
- 8-methyl-trans-non-2-enoyl-ACP + H+ + NADH → 8-methyl-nonanoyl-ACP + NAD+ in the cytosol. 8-methyl-trans-non-2-enoyl-ACPNAD+ oxidoreductase (A-specific), encoded by Lelliottia_amnigena_S4_bc4__testmultiplegenomes.RAST.CDS.194.
- 2-Methylprop-2-enoyl-CoA + H2O → (S)-3-Hydroxyisobutyryl-CoA in the cytosol. 3-hydroxyacyl-CoA dehydratase (3-hydroxyisobutyryl-CoA) (EC 4.2.1.17), encoded by Lelliottia_amnigena_S4_bc4__testmultiplegenomes.RAST.CDS.996 or Lelliottia_amnigena_S4_bc4__testmultiplegenomes.RAST.CDS.2160.
- (S)-3-Hydroxydodecanoyl-CoA ⇌ trans-Dodec-2-enoyl-CoA + H2O in the cytosol. 3-hydroxyacyl-CoA dehydratase (3-hydroxydodecanoyl-CoA) (EC 4.2.1.17, 4.2.1.74), encoded by Lelliottia_amnigena_S4_bc4__testmultiplegenomes.RAST.CDS.2160 or Lelliottia_amnigena_S4_bc4__testmultiplegenomes.RAST.CDS.996.
- (S)-3-Hydroxytetradecanoyl-CoA ⇌ H2O + trans-Tetradec-2-enoyl-CoA in the cytosol. 3-hydroxyacyl-CoA dehydratase (3-hydroxytetradecanoyl-CoA) (EC 4.2.1.17, 4.2.1.74), encoded by Lelliottia_amnigena_S4_bc4__testmultiplegenomes.RAST.CDS.996 or Lelliottia_amnigena_S4_bc4__testmultiplegenomes.RAST.CDS.2160.
- FAD + Tetradecanoyl-CoA (n-C14:0CoA) ⇌ FADH2 + trans-Tetradec-2-enoyl-CoA in the cytosol. acyl-CoA dehydrogenase (tetradecanoyl-CoA) (EC 1.3.3.6, 1.3.8.7, 1.3.8.8), encoded by Lelliottia_amnigena_S4_bc4__testmultiplegenomes.RAST.CDS.3230.
- (S)-3-Hydroxyhexadecanoyl-CoA ⇌ H2O + trans-Hexadec-2-enoyl-CoA in the cytosol. 3-hydroxyacyl-CoA dehydratase (3-hydroxyhexadecanoyl-CoA) (EC 4.2.1.17, 4.2.1.74), encoded by Lelliottia_amnigena_S4_bc4__testmultiplegenomes.RAST.CDS.2160 or Lelliottia_amnigena_S4_bc4__testmultiplegenomes.RAST.CDS.996.
- FAD + Palmitoyl-CoA (n-C16:0CoA) ⇌ FADH2 + trans-Hexadec-2-enoyl-CoA in the cytosol. acyl-CoA dehydrogenase (hexadecanoyl-CoA) (EC 1.3.3.6, 1.3.8.7, 1.3.8.8), encoded by Lelliottia_amnigena_S4_bc4__testmultiplegenomes.RAST.CDS.3230.
- 2-methylcrotonoyl-CoA(4-) + H2O ⇌ (2S,3S)-3-hydroxy-2-methylbutanoyl-CoA(4-) in the cytosol. 2-Methylprop-2-enoyl-CoA (2-Methylbut-2-enoyl-CoA), encoded by Lelliottia_amnigena_S4_bc4__testmultiplegenomes.RAST.CDS.996 or Lelliottia_amnigena_S4_bc4__testmultiplegenomes.RAST.CDS.2160.
- (2S,3S)-3-hydroxy-2-methylbutanoyl-CoA(4-) + NAD+ ⇌ 2-methylacetoacetyl-CoA(4-) + H+ + NADH in the cytosol. 3-hydroxyacyl-CoA dehydrogenase (2-Methylacetoacetyl-CoA) (EC 1.1.1.178, 1.1.1.35), encoded by Lelliottia_amnigena_S4_bc4__testmultiplegenomes.RAST.CDS.2160 or Lelliottia_amnigena_S4_bc4__testmultiplegenomes.RAST.CDS.996.
- ATP + CoA + tetradecanoate (n-C14:0) → AMP + Diphosphate + Tetradecanoyl-CoA (n-C14:0CoA) in the cytosol. Fatty-Acid- Coenzyme A Ligase (Tetradecanoate), encoded by Lelliottia_amnigena_S4_bc4__testmultiplegenomes.RAST.CDS.4302 or Lelliottia_amnigena_S4_bc4__testmultiplegenomes.RAST.CDS.393.
- ATP + CoA + Hexadecanoate (n-C16:0) → AMP + Palmitoyl-CoA (n-C16:0CoA) + Diphosphate in the cytosol. C160 Fatty Acid Activation, encoded by Lelliottia_amnigena_S4_bc4__testmultiplegenomes.RAST.CDS.4302 or Lelliottia_amnigena_S4_bc4__testmultiplegenomes.RAST.CDS.393.
- ATP + CoA + Hexadecenoate (n-C16:1) ⇌ AMP + Hexadecenoyl-CoA (n-C16:1CoA) + Diphosphate in the cytosol. Fatty-Acid- Coenzyme A Ligase (Hexadecenoate), encoded by Lelliottia_amnigena_S4_bc4__testmultiplegenomes.RAST.CDS.393 or Lelliottia_amnigena_S4_bc4__testmultiplegenomes.RAST.CDS.4302.
- ATP + CoA + octadecanoate (n-C18:0) → AMP + Diphosphate + Stearoyl-CoA (n-C18:0CoA) in the cytosol. C180 Fatty Acid Activation, encoded by Lelliottia_amnigena_S4_bc4__testmultiplegenomes.RAST.CDS.4302 or Lelliottia_amnigena_S4_bc4__testmultiplegenomes.RAST.CDS.393.
- ATP + CoA + octadecenoate (n-C18:1) → AMP + Octadecenoyl-CoA (n-C18:1CoA) + Diphosphate in the cytosol. C181 Fatty Acid Activation, encoded by Lelliottia_amnigena_S4_bc4__testmultiplegenomes.RAST.CDS.393 or Lelliottia_amnigena_S4_bc4__testmultiplegenomes.RAST.CDS.4302.
- ATP + CoA + Fatty acid (Anteiso-C15:0) ⇌ fa4coa,Anteiso-C15:0 CoA Anteisopentadecanoyl-CoA + AMP + Diphosphate in the cytosol. fatty-acid--CoA ligase (ANTEISO15), encoded by Lelliottia_amnigena_S4_bc4__testmultiplegenomes.RAST.CDS.393 or Lelliottia_amnigena_S4_bc4__testmultiplegenomes.RAST.CDS.4302.
- ATP + CoA + Fatty acid (Anteiso-C17:0) ⇌ fa12coa,Anteiso-C17:0 CoA Anteisoheptadecanoyl-CoA + AMP + Diphosphate in the cytosol. fatty-acid--CoA ligase (ANTEISO17), encoded by Lelliottia_amnigena_S4_bc4__testmultiplegenomes.RAST.CDS.4302 or Lelliottia_amnigena_S4_bc4__testmultiplegenomes.RAST.CDS.393.
- ATP + CoA + Fatty acid (Iso-C14:0) ⇌ AMP + fa1coa,Iso-C14:0 CoA Isotetradecanoyl-CoA + Diphosphate in the cytosol. fatty-acid--CoA ligase (ISO14), encoded by Lelliottia_amnigena_S4_bc4__testmultiplegenomes.RAST.CDS.393 or Lelliottia_amnigena_S4_bc4__testmultiplegenomes.RAST.CDS.4302.
- ATP + CoA + Fatty acid (Iso-C15:0) ⇌ AMP + fa3coa,Iso-C15:0 CoA Isopentadecanoyl-CoA + Diphosphate in the cytosol. fatty-acid--CoA ligase (ISO15), encoded by Lelliottia_amnigena_S4_bc4__testmultiplegenomes.RAST.CDS.393 or Lelliottia_amnigena_S4_bc4__testmultiplegenomes.RAST.CDS.4302.
- ATP + CoA + Fatty acid (iso-C16:0) ⇌ AMP + fa6coa,Iso-C16:0 CoA Isohexadecanoyl-CoA + Diphosphate in the cytosol. fatty-acid--CoA ligase (ISO16), encoded by Lelliottia_amnigena_S4_bc4__testmultiplegenomes.RAST.CDS.4302 or Lelliottia_amnigena_S4_bc4__testmultiplegenomes.RAST.CDS.393.
- ATP + CoA + Fatty acid (Iso-C17:0) ⇌ AMP + fa11coa, Iso-C17:0 CoA Isoheptadecanoyl-CoA + Diphosphate in the cytosol. fatty-acid--CoA ligase (ISO17), encoded by Lelliottia_amnigena_S4_bc4__testmultiplegenomes.RAST.CDS.393 or Lelliottia_amnigena_S4_bc4__testmultiplegenomes.RAST.CDS.4302.
- Acetoacetyl-CoA + H+ + NADH ⇌ (S)-3-hydroxybutanoyl-CoA(4-) + NAD+ in the cytosol. 3-hydroxyacyl-CoA dehydrogenase (acetoacetyl-CoA) (EC 1.1.1.35), encoded by (Lelliottia_amnigena_S4_bc4__testmultiplegenomes.RAST.CDS.996 or Lelliottia_amnigena_S4_bc4__testmultiplegenomes.RAST.CDS.2160) or (Lelliottia_amnigena_S4_bc4__testmultiplegenomes.RAST.CDS.996 or Lelliottia_amnigena_S4_bc4__testmultiplegenomes.RAST.CDS.2160).
- (S)-3-hydroxybutanoyl-CoA(4-) ⇌ crotonoyl-CoA(4-) + H2O in the cytosol. 3-hydroxyacyl-CoA dehydratase (3-hydroxybutanoyl-CoA) (EC 4.2.1.150, 4.2.1.17, 4.2.1.55), encoded by Lelliottia_amnigena_S4_bc4__testmultiplegenomes.RAST.CDS.996 or Lelliottia_amnigena_S4_bc4__testmultiplegenomes.RAST.CDS.2160.
- 3-Oxohexanoyl-CoA + H+ + NADH ⇌ (S)-3-Hydroxyhexanoyl-CoA + NAD+ in the cytosol. 3-hydroxyacyl-CoA dehydrogenase (3-oxohexanoyl-CoA) (EC 1.1.1.211, 1.1.1.35), encoded by Lelliottia_amnigena_S4_bc4__testmultiplegenomes.RAST.CDS.996 or Lelliottia_amnigena_S4_bc4__testmultiplegenomes.RAST.CDS.2160.
- (3S)-3-Hydroxyadipyl-CoA + NAD+ → H+ + NADH + 3-Oxoadipyl-CoA in the cytosol. 3-hydroxyadipyl-CoA dehydrogenase (NADH) (EC 1.1.1.157, 1.1.1.35), encoded by Lelliottia_amnigena_S4_bc4__testmultiplegenomes.RAST.CDS.996 or Lelliottia_amnigena_S4_bc4__testmultiplegenomes.RAST.CDS.2160.
- Acetyl-ACP + H+ + Malonyl-[acyl-carrier protein] → acyl carrier protein + Acetoacetyl-ACP + CO2 in the cytosol. beta-ketoacyl-ACP synthase (EC 2.3.1.-, 2.3.1.179, 2.3.1.180), encoded by Lelliottia_amnigena_S4_bc4__testmultiplegenomes.RAST.CDS.985 or Lelliottia_amnigena_S4_bc4__testmultiplegenomes.RAST.CDS.4011.
- acyl carrier protein + ATP + tetradecenoate (n-C14:1) → AMP + Diphosphate + cis-tetradec-7-enoyl-[acyl-carrier protein] (n-C14:1) in the cytosol. acyl-[acyl-carrier-protein] synthetase  (n-C14:1) (EC 6.2.1.20), encoded by Lelliottia_amnigena_S4_bc4__testmultiplegenomes.RAST.CDS.4010.
- acyl carrier protein + ATP + Hexadecanoate (n-C16:0) → AMP + Palmitoyl-ACP (n-C16:0ACP) + Diphosphate in the cytosol. acyl-[acyl-carrier-protein] synthetase  (n-C16:0) (EC 6.2.1.20), encoded by Lelliottia_amnigena_S4_bc4__testmultiplegenomes.RAST.CDS.1438 or Lelliottia_amnigena_S4_bc4__testmultiplegenomes.RAST.CDS.1438.
- H+ + Malonyl-[acyl-carrier protein] + Palmitoyl-ACP (n-C16:0ACP) → 3-Oxooctadecanoyl-[acyl-carrier protein] + acyl carrier protein + CO2 in the cytosol. 3-oxoacyl-[acyl-carrier-protein] synthase (n-C18:0) (EC 2.3.1.41), encoded by Lelliottia_amnigena_S4_bc4__testmultiplegenomes.RAST.CDS.985 or Lelliottia_amnigena_S4_bc4__testmultiplegenomes.RAST.CDS.4011.
- 3-Oxooctadecanoyl-[acyl-carrier protein] + H+ + NADPH ⇌ (R)-3-Hydroxyoctadecanoyl-[acyl-carrier protein] + NADP+ in the cytosol. 3-oxoacyl-[acyl-carrier-protein] reductase (n-C18:0) (EC 1.1.1.100), encoded by Lelliottia_amnigena_S4_bc4__testmultiplegenomes.RAST.CDS.4009.
- (R)-3-Hydroxyoctadecanoyl-[acyl-carrier protein] → H2O + trans-octadec-2-enoyl-[acyl-carrier protein] in the cytosol. 3-hydroxyacyl-[acyl-carrier-protein] dehydratase (n-C18:0) (EC 2.3.1.-, 4.2.1.-, 4.2.1.61), encoded by Lelliottia_amnigena_S4_bc4__testmultiplegenomes.RAST.CDS.3190.
- H+ + NADH + trans-octadec-2-enoyl-[acyl-carrier protein] → NAD+ + Octadecanoyl-ACP (n-C18:0ACP) in the cytosol. enoyl-[acyl-carrier-protein] reductase (NADH) (n-C18:0) (EC 1.3.1.9), encoded by Lelliottia_amnigena_S4_bc4__testmultiplegenomes.RAST.CDS.194.
- acyl carrier protein + ATP + Hexadecenoate (n-C16:1) → AMP + cis-hexadec-9-enoyl-[acyl-carrier protein] (n-C16:1) + Diphosphate in the cytosol. acyl-[acyl-carrier-protein] synthetase  (n-C16:1), encoded by Lelliottia_amnigena_S4_bc4__testmultiplegenomes.RAST.CDS.1438 or Lelliottia_amnigena_S4_bc4__testmultiplegenomes.RAST.CDS.4010 or Lelliottia_amnigena_S4_bc4__testmultiplegenomes.RAST.CDS.1438.
- acyl carrier protein + ATP + laurate → AMP + Dodecanoyl-ACP (n-C12:0ACP) + Diphosphate in the cytosol. acyl-[acyl-carrier-protein] synthetase  (n-C12:0) (EC 6.2.1.), encoded by Lelliottia_amnigena_S4_bc4__testmultiplegenomes.RAST.CDS.4010 or Lelliottia_amnigena_S4_bc4__testmultiplegenomes.RAST.CDS.1438 or Lelliottia_amnigena_S4_bc4__testmultiplegenomes.RAST.CDS.1438.
- Dodecanoyl-ACP (n-C12:0ACP) + H+ + Malonyl-[acyl-carrier protein] → 3-Oxotetradecanoyl-[acyl-carrier protein] + acyl carrier protein + CO2 in the cytosol. 3-oxoacyl-[acyl-carrier-protein] synthase (n-C14:0) (EC 2.3.1.86), encoded by Lelliottia_amnigena_S4_bc4__testmultiplegenomes.RAST.CDS.985 or Lelliottia_amnigena_S4_bc4__testmultiplegenomes.RAST.CDS.4011.
- 3-Oxotetradecanoyl-[acyl-carrier protein] + H+ + NADPH ⇌ (R)-3-Hydroxytetradecanoyl-[acyl-carrier protein] + NADP+ in the cytosol. 3-oxoacyl-[acyl-carrier-protein] reductase (n-C14:0) (EC 1.1.1.100, 2.3.1.-, 2.3.1.85), encoded by Lelliottia_amnigena_S4_bc4__testmultiplegenomes.RAST.CDS.4009.
- (R)-3-Hydroxytetradecanoyl-[acyl-carrier protein] → H2O + trans-Tetradec-2-enoyl-[acyl-carrier protein] in the cytosol. 3-hydroxyacyl-[acyl-carrier-protein] dehydratase (n-C14:0) (EC 2.3.1.-, 2.3.1.85, 2.3.1.86), encoded by Lelliottia_amnigena_S4_bc4__testmultiplegenomes.RAST.CDS.3869.
- H+ + NADH + trans-Tetradec-2-enoyl-[acyl-carrier protein] → Myristoyl-ACP (n-C14:0ACP) + NAD+ in the cytosol. enoyl-[acyl-carrier-protein] reductase (NADH) (n-C14:0) (EC 2.3.1.-), encoded by Lelliottia_amnigena_S4_bc4__testmultiplegenomes.RAST.CDS.194.
- H+ + Malonyl-[acyl-carrier protein] + Myristoyl-ACP (n-C14:0ACP) → 3-Oxohexadecanoyl-[acyl-carrier protein] + acyl carrier protein + CO2 in the cytosol. 3-oxoacyl-[acyl-carrier-protein] synthase (n-C16:0) (EC 2.3.1.86), encoded by Lelliottia_amnigena_S4_bc4__testmultiplegenomes.RAST.CDS.985 or Lelliottia_amnigena_S4_bc4__testmultiplegenomes.RAST.CDS.4011.
- 3-Oxohexadecanoyl-[acyl-carrier protein] + H+ + NADPH ⇌ R-3-hydroxypalmitoyl-[acyl-carrier protein] + NADP+ in the cytosol. 3-oxoacyl-[acyl-carrier-protein] reductase (n-C16:0) (EC 1.1.1.100, 2.3.1.-, 2.3.1.85), encoded by Lelliottia_amnigena_S4_bc4__testmultiplegenomes.RAST.CDS.4009.
- R-3-hydroxypalmitoyl-[acyl-carrier protein] → H2O + trans-Hexadec-2-enoyl-[acyl-carrier protein] in the cytosol. 3-hydroxyacyl-[acyl-carrier-protein] dehydratase (n-C16:0) (EC 2.3.1.-, 2.3.1.85, 2.3.1.86), encoded by Lelliottia_amnigena_S4_bc4__testmultiplegenomes.RAST.CDS.3190 or Lelliottia_amnigena_S4_bc4__testmultiplegenomes.RAST.CDS.3869.
- H+ + NADH + trans-Hexadec-2-enoyl-[acyl-carrier protein] → NAD+ + Palmitoyl-ACP (n-C16:0ACP) in the cytosol. enoyl-[acyl-carrier-protein] reductase (NADH) (n-C16:0) (EC 1.3.1.9), encoded by Lelliottia_amnigena_S4_bc4__testmultiplegenomes.RAST.CDS.194.
- acyl carrier protein + ATP + Decanoate (n-C10:0) → AMP + Decanoyl-ACP (n-C10:0ACP) + Diphosphate in the cytosol. acyl-[acyl-carrier-protein] synthetase  (n-C10:0) (EC 6.2.1.20), encoded by Lelliottia_amnigena_S4_bc4__testmultiplegenomes.RAST.CDS.1438 or Lelliottia_amnigena_S4_bc4__testmultiplegenomes.RAST.CDS.4010 or Lelliottia_amnigena_S4_bc4__testmultiplegenomes.RAST.CDS.1438.
- Decanoyl-ACP (n-C10:0ACP) + H+ + Malonyl-[acyl-carrier protein] → 3-Oxododecanoyl-[acyl-carrier protein] + acyl carrier protein + CO2 in the cytosol. 3-oxoacyl-[acyl-carrier-protein] synthase (n-C12:0) (EC 2.3.1.86), encoded by Lelliottia_amnigena_S4_bc4__testmultiplegenomes.RAST.CDS.985 or Lelliottia_amnigena_S4_bc4__testmultiplegenomes.RAST.CDS.4011.
- 3-Oxododecanoyl-[acyl-carrier protein] + H+ + NADPH ⇌ (R)-3-Hydroxydodecanoyl-[acyl-carrier protein] + NADP+ in the cytosol. 3-oxoacyl-[acyl-carrier-protein] reductase (n-C12:0) (EC 1.1.1.100, 2.3.1.-, 2.3.1.85), encoded by Lelliottia_amnigena_S4_bc4__testmultiplegenomes.RAST.CDS.4009.
- (R)-3-Hydroxydodecanoyl-[acyl-carrier protein] → H2O + trans-Dodec-2-enoyl-[acyl-carrier protein] in the cytosol. 3-hydroxyacyl-[acyl-carrier-protein] dehydratase (n-C12:0) (EC 2.3.1.-, 2.3.1.85, 2.3.1.86), encoded by Lelliottia_amnigena_S4_bc4__testmultiplegenomes.RAST.CDS.3190 or Lelliottia_amnigena_S4_bc4__testmultiplegenomes.RAST.CDS.3869.
- H+ + NADH + trans-Dodec-2-enoyl-[acyl-carrier protein] → Dodecanoyl-ACP (n-C12:0ACP) + NAD+ in the cytosol. enoyl-[acyl-carrier-protein] reductase (NADH) (n-C12:0) (EC 2.3.1.-), encoded by Lelliottia_amnigena_S4_bc4__testmultiplegenomes.RAST.CDS.194.
- acyl carrier protein + ATP + octanoate (n-C8:0) → AMP + Octanoyl-ACP (n-C8:0ACP) + Diphosphate in the cytosol. acyl-[acyl-carrier-protein] synthetase  (n-C8:0) (EC 6.2.1.), encoded by Lelliottia_amnigena_S4_bc4__testmultiplegenomes.RAST.CDS.1438 or Lelliottia_amnigena_S4_bc4__testmultiplegenomes.RAST.CDS.1438.
- H+ + Malonyl-[acyl-carrier protein] + Octanoyl-ACP (n-C8:0ACP) → 3-Oxodecanoyl-[acyl-carrier protein] + acyl carrier protein + CO2 in the cytosol. 3-oxoacyl-[acyl-carrier-protein] synthase (n-C10:0) (EC 2.3.1.86), encoded by Lelliottia_amnigena_S4_bc4__testmultiplegenomes.RAST.CDS.985 or Lelliottia_amnigena_S4_bc4__testmultiplegenomes.RAST.CDS.4011.
- 3-Oxodecanoyl-[acyl-carrier protein] + H+ + NADPH ⇌ (R)-3-Hydroxydecanoyl-[acyl-carrier protein] + NADP+ in the cytosol. 3-oxoacyl-[acyl-carrier-protein] reductase (n-C10:0) (EC 1.1.1.100, 2.3.1.-, 2.3.1.85), encoded by Lelliottia_amnigena_S4_bc4__testmultiplegenomes.RAST.CDS.4009.
- (R)-3-Hydroxydecanoyl-[acyl-carrier protein] → H2O + trans-Dec-2-enoyl-[acyl-carrier protein] in the cytosol. 3-hydroxyacyl-[acyl-carrier-protein] dehydratase (n-C10:0) (EC 2.3.1.-, 2.3.1.85, 2.3.1.86), encoded by Lelliottia_amnigena_S4_bc4__testmultiplegenomes.RAST.CDS.3869.
- H+ + NADH + trans-Dec-2-enoyl-[acyl-carrier protein] → Decanoyl-ACP (n-C10:0ACP) + NAD+ in the cytosol. enoyl-[acyl-carrier-protein] reductase (NADH) (n-C10:0) (EC 2.3.1.-), encoded by Lelliottia_amnigena_S4_bc4__testmultiplegenomes.RAST.CDS.194.
- Acetoacetyl-ACP + H+ + NADPH ⇌ (3R)-3-Hydroxyacyl-[acyl-carrier protein] + NADP+ in the cytosol. 3-oxoacyl-[acyl-carrier-protein] reductase (n-C4:0) (EC 1.1.1.100), encoded by Lelliottia_amnigena_S4_bc4__testmultiplegenomes.RAST.CDS.4009.
- (3R)-3-Hydroxyacyl-[acyl-carrier protein] → But-2-enoyl-[acyl-carrier protein] + H2O in the cytosol. 3-hydroxyacyl-[acyl-carrier-protein] dehydratase (n-C4:0) (EC 4.2.1.58), encoded by Lelliottia_amnigena_S4_bc4__testmultiplegenomes.RAST.CDS.3869.
- But-2-enoyl-[acyl-carrier protein] + H+ + NADH → Butyryl-ACP (n-C4:0ACP) + NAD+ in the cytosol. enoyl-[acyl-carrier-protein] reductase (NADH) (n-C4:0) (EC 2.3.1.-), encoded by Lelliottia_amnigena_S4_bc4__testmultiplegenomes.RAST.CDS.194.
- Butyryl-ACP (n-C4:0ACP) + H+ + Malonyl-[acyl-carrier protein] → 3-Oxohexanoyl-[acyl-carrier protein] + acyl carrier protein + CO2 in the cytosol. 3-oxoacyl-[acyl-carrier-protein] synthase (n-C6:0) (EC 2.3.1.86), encoded by Lelliottia_amnigena_S4_bc4__testmultiplegenomes.RAST.CDS.985 or Lelliottia_amnigena_S4_bc4__testmultiplegenomes.RAST.CDS.4011.
- 3-Oxohexanoyl-[acyl-carrier protein] + H+ + NADPH ⇌ (R)-3-Hydroxyhexanoyl-[acyl-carrier protein] + NADP+ in the cytosol. 3-oxoacyl-[acyl-carrier-protein] reductase (n-C6:0) (EC 1.1.1.100, 2.3.1.-, 2.3.1.85), encoded by Lelliottia_amnigena_S4_bc4__testmultiplegenomes.RAST.CDS.4009.
- (R)-3-Hydroxyhexanoyl-[acyl-carrier protein] → H2O + trans-Hex-2-enoyl-[acyl-carrier protein] in the cytosol. 3-hydroxyacyl-[acyl-carrier-protein] dehydratase (n-C6:0) (EC 2.3.1.-, 2.3.1.85, 2.3.1.86), encoded by Lelliottia_amnigena_S4_bc4__testmultiplegenomes.RAST.CDS.3190 or Lelliottia_amnigena_S4_bc4__testmultiplegenomes.RAST.CDS.3869.
- H+ + NADH + trans-Hex-2-enoyl-[acyl-carrier protein] → Hexanoyl-ACP (n-C6:0ACP) + NAD+ in the cytosol. enoyl-[acyl-carrier-protein] reductase (NADH) (n-C6:0) (EC 2.3.1.-), encoded by Lelliottia_amnigena_S4_bc4__testmultiplegenomes.RAST.CDS.194.
- H+ + Hexanoyl-ACP (n-C6:0ACP) + Malonyl-[acyl-carrier protein] → 3-Oxooctanoyl-[acyl-carrier protein] + acyl carrier protein + CO2 in the cytosol. 3-oxoacyl-[acyl-carrier-protein] synthase (n-C8:0) (EC 2.3.1.86), encoded by Lelliottia_amnigena_S4_bc4__testmultiplegenomes.RAST.CDS.985 or Lelliottia_amnigena_S4_bc4__testmultiplegenomes.RAST.CDS.4011.
- 3-Oxooctanoyl-[acyl-carrier protein] + H+ + NADPH ⇌ (R)-3-Hydroxyoctanoyl-[acyl-carrier protein] + NADP+ in the cytosol. 3-oxoacyl-[acyl-carrier-protein] reductase (n-C8:0) (EC 1.1.1.100, 2.3.1.-, 2.3.1.85), encoded by Lelliottia_amnigena_S4_bc4__testmultiplegenomes.RAST.CDS.4009.
- (R)-3-Hydroxyoctanoyl-[acyl-carrier protein] → H2O + trans-Oct-2-enoyl-[acyl-carrier protein] in the cytosol. 3-hydroxyacyl-[acyl-carrier-protein] dehydratase (n-C8:0) (EC 2.3.1.-, 2.3.1.85, 2.3.1.86), encoded by Lelliottia_amnigena_S4_bc4__testmultiplegenomes.RAST.CDS.3190 or Lelliottia_amnigena_S4_bc4__testmultiplegenomes.RAST.CDS.3869.
- H+ + NADH + trans-Oct-2-enoyl-[acyl-carrier protein] → NAD+ + Octanoyl-ACP (n-C8:0ACP) in the cytosol. enoyl-[acyl-carrier-protein] reductase (NADH) (n-C8:0) (EC 2.3.1.-), encoded by Lelliottia_amnigena_S4_bc4__testmultiplegenomes.RAST.CDS.194.

Genes: Lelliottia_amnigena_S4_bc4__testmultiplegenomes.RAST.CDS.3869, Lelliottia_amnigena_S4_bc4__testmultiplegenomes.RAST.CDS.3190, Lelliottia_amnigena_S4_bc4__testmultiplegenomes.RAST.CDS.4009, Lelliottia_amnigena_S4_bc4__testmultiplegenomes.RAST.CDS.985, Lelliottia_amnigena_S4_bc4__testmultiplegenomes.RAST.CDS.4011, Lelliottia_amnigena_S4_bc4__testmultiplegenomes.RAST.CDS.4010, Lelliottia_amnigena_S4_bc4__testmultiplegenomes.RAST.CDS.1438, Lelliottia_amnigena_S4_bc4__testmultiplegenomes.RAST.CDS.3230, Lelliottia_amnigena_S4_bc4__testmultiplegenomes.RAST.CDS.194, Lelliottia_amnigena_S4_bc4__testmultiplegenomes.RAST.CDS.996, Lelliottia_amnigena_S4_bc4__testmultiplegenomes.RAST.CDS.2160, Lelliottia_amnigena_S4_bc4__testmultiplegenomes.RAST.CDS.4302, Lelliottia_amnigena_S4_bc4__testmultiplegenomes.RAST.CDS.393

Subsystem: Fatty acid synthesis